Organism: Devosia soli. Proteins placed by automatic annotation (unreviewed entries).

Sub-pathway: (R)-lactate from methylglyoxal
Step 2 of 2: hydroxyacylglutathione hydrolase (EC 3.1.2.6). Genes: gloB (GGR20_003122, A0A7W6IPI8)
  an S-(2-hydroxyacyl)glutathione + H2O = a 2-hydroxy carboxylate + glutathione + H(+) [RHEA:21864]

Pathway: methylglyoxal degradation (secondary metabolite metabolism) in Devosia soli.
